# DNA damage response > base excision repair (BER) > DNA phosphatase (ZDP)

Organism: Populus trichocarpa
Source: MapMan bin assignment (PLAZA 5.0)

Genes assigned to this bin (1):
- LOC18095483 (polynucleotide 3'-phosphatase ZDP)

Identifier: 14.5.6
Parent bin: DNA damage response > base excision repair (BER)
